EMBL GEMs Asticcacaulis taihuensis CGMCC 1 3431: 4 hydroxyphenylacetate catabolism
Organism: Asticcacaulis taihuensis CGMCC 1 3431
5 reactions and 1 gene.
The model file names no subsystems; reactions are grouped by the subsystem or pathway that their identifiers have in BiGG, VMH, KEGG or MetaCyc, so a group may be only a fragment of its pathway.

1. 4 hydroxyphenylacetate 3 monooxygenase FADH2, EC 1.14.14.9
   FADH2 + O2 + 4-Hydroxyphenylacetate → FAD + H2O + 3-4-Dihydroxyphenylacetate  (cytosol)

2. 3 4 dihydroxyphenylacetate 2 3 dioxygenase, EC 1.13.11.15
   O2 + 3-4-Dihydroxyphenylacetate → H+ + 2-Hydroxy-5-carboxymethylmuconate-Semialdehyde  (cytosol)

3. 4 carboxy 2 hydroxymuconate 6 semialdehyde dehydrogenase, EC 1.2.1.60
   H2O + NAD+ + 2-Hydroxy-5-carboxymethylmuconate-Semialdehyde → 2 H+ + NADH + 5-Carboxymethyl-2-hydroxymuconate  (cytosol)

4. 5 carboxymethyl 2 hydroxymuconate delta isomerase, EC 5.3.3.10
   5-Carboxymethyl-2-hydroxymuconate → 5-Carboxy-2-oxohept-3-enedioate  (cytosol)

5. 5 carboxy 2 oxohept 3 enedioate decarboxylation
   H+ + 5-Carboxy-2-oxohept-3-enedioate → CO2 + 2-Hydroxyhepta-2-4-dienedioate  (cytosol)
   Genes: WP_090647852.1